# Helicobacter pylori G-Mx-2006-46

Carbohydrate-active enzymes of this genome, by CAZy family (locus or protein name [GenBank protein]).
Taxonomy ID: 210
Lineage: cellular organisms; Bacteria; Pseudomonadati; Campylobacterota; Epsilonproteobacteria; Campylobacterales; Helicobacteraceae; Helicobacter
Glycoside Hydrolases (GH) in 2 proteins; GlycosylTransferases (GT) in 23 proteins; Carbohydrate Esterases (CE) in 1 proteins

GH23 (1): D2C72_02440 [QEF43281.1]
GH33 (1): D2C72_02115 [QEF43228.1]
GT4 (1): D2C72_04290 [QEF43549.1]
GT8 (5): D2C72_04705 [QEF43606.1]; D2C72_06230 [QEF43857.1]; D2C72_00080 [QEF42896.1]; D2C72_00330 (fragment) [QEF42937.1]; D2C72_04695 [QEF43605.1]
GT9 (3): D2C72_00670 (WaaC) [QEF42992.1]; D2C72_05650 [QEF43765.1]; D2C72_05145 (WaaF) [QEF43681.1]
GT10 (1): D2C72_02470 [QEF43285.1]
GT11 (1): D2C72_07700 [QEF44091.1]
GT19 (1): D2C72_03585 [QEF43457.1]
GT25 (4): D2C72_02310 [QEF43258.1]; D2C72_03245 [QEF43398.1]; D2C72_03380 [QEF43423.1]; D2C72_02315 [QEF43259.1]
GT28 (1): D2C72_04965 (MurG) [QEF43651.1]
GT30 (1): D2C72_04105 [QEF43528.1]
GT51 (1): D2C72_02210 [QEF43243.1]
GT119 (2): D2C72_02925 [QEF44177.1]; D2C72_07065 [QEF44204.1]
GT121 (1): D2C72_01305 [QEF43096.1]
GTnc (1): D2C72_00900 [QEF43032.1]
CE11 (1): D2C72_01235 (LpxC) [QEF43085.1]